Valine, leucine and isoleucine degradation - Rhodococcus koreensis
KEGG pathway rko00280
Organism: Rhodococcus koreensis (Prokaryotes > Bacteria > Actinomycetota > Rhodococcus)
Genes are placed on KEGG's reference pathway by orthology. The organism may not use every step.
Class: Metabolism > Amino acid metabolism

Propanoyl-CoA metabolism, propanoyl-CoA => succinyl-CoA (module M00741, complete in this genome):
Step 1: Propanoyl-CoA => (S)-Methylmalonyl-CoA. ATP + Propanoyl-CoA + HCO3- <=> ADP + Orthophosphate + (S)-Methylmalonyl-CoA (R01859, EC 6.4.1.3). Catalysed by acetyl-CoA/propionyl-CoA/long-chain acyl-CoA carboxylase, biotin carboxylase, biotin carboxyl carrier protein: JWS14_00340, JWS14_20155, JWS14_34185; acetyl-CoA/propionyl-CoA carboxylase carboxyl transferase subunit: JWS14_06235; propionyl-CoA/long-chain acyl-CoA carboxylase carboxyl transferase subunit: JWS14_20165, JWS14_34235; acyl-CoA carboxylase epsilon subunit: JWS14_34230.
Step 2: (S)-Methylmalonyl-CoA <=> (R)-Methylmalonyl-CoA. (R)-Methylmalonyl-CoA <=> (S)-Methylmalonyl-CoA (R02765, EC 5.1.99.1). Catalysed by methylmalonyl-CoA/ethylmalonyl-CoA epimerase: mce (JWS14_07500).
Step 3: (R)-Methylmalonyl-CoA <=> Succinyl-CoA (R00833, EC 5.4.99.2). Catalysed by methylmalonyl-CoA mutase: JWS14_37855, scpA (JWS14_37860).

Leucine degradation, leucine => acetoacetate + acetyl-CoA (module M00036, partly present):
Step 1: L-Leucine <=> 4-Methyl-2-oxopentanoate. L-Leucine + 2-Oxoglutarate <=> 4-Methyl-2-oxopentanoate + L-Glutamate (R01090, EC 2.6.1.42). Catalysed by branched-chain amino acid aminotransferase: JWS14_05955, JWS14_15700, JWS14_24015.
Step 2: 4-Methyl-2-oxopentanoate + Enzyme N6-(lipoyl)lysine => [Dihydrolipoyllysine-residue (2-methylpropanoyl)transferase] S-(3-methylbutanoyl)dihydrolipoyllysine. 4-Methyl-2-oxopentanoate + Thiamin diphosphate <=> 3-Methyl-1-hydroxybutyl-ThPP + CO2 (R07601, EC 1.2.4.4). Catalysed by 2-oxoisovalerate dehydrogenase E1 component subunit alpha: pdhA (JWS14_08095), pdhA (JWS14_16920), pdhA (JWS14_17595), pdhA (JWS14_42305); 2-oxoisovalerate dehydrogenase E1 component subunit beta: JWS14_08100, JWS14_16915, JWS14_17590, JWS14_42310; 2-oxoisovalerate dehydrogenase E1 component: JWS14_16625. Then: 3-Methyl-1-hydroxybutyl-ThPP + Enzyme N6-(lipoyl)lysine <=> [Dihydrolipoyllysine-residue (2-methylpropanoyl)transferase] S-(3-methylbutanoyl)dihydrolipoyllysine + Thiamin diphosphate (R07602, EC 1.2.4.4). Catalysed by 2-oxoisovalerate dehydrogenase E1 component subunit alpha: pdhA; 2-oxoisovalerate dehydrogenase E1 component subunit beta: JWS14_08100, JWS14_16915, JWS14_17590, JWS14_42310; 2-oxoisovalerate dehydrogenase E1 component: JWS14_16625.
Step 3: [Dihydrolipoyllysine-residue (2-methylpropanoyl)transferase] S-(3-methylbutanoyl)dihydrolipoyllysine => 3-Methylbutanoyl-CoA + Enzyme N6-(dihydrolipoyl)lysine. 3-Methylbutanoyl-CoA + Enzyme N6-(dihydrolipoyl)lysine <=> CoA + [Dihydrolipoyllysine-residue (2-methylpropanoyl)transferase] S-(3-methylbutanoyl)dihydrolipoyllysine (R04097, EC 2.3.1.168). Catalysed by 2-oxoisovalerate dehydrogenase E2 component (dihydrolipoyl transacylase): JWS14_08105, JWS14_16910, JWS14_17585, JWS14_42315.
Step 4: Enzyme N6-(dihydrolipoyl)lysine => Enzyme N6-(lipoyl)lysine. Enzyme N6-(dihydrolipoyl)lysine + NAD+ <=> Enzyme N6-(lipoyl)lysine + NADH + H+ (R07618, EC 1.8.1.4). Catalysed by dihydrolipoyl dehydrogenase: lpdA (JWS14_03745), lpdA (JWS14_11195), lpdA (JWS14_15230), lpdA (JWS14_16905), lpdA (JWS14_17580), lpdA (JWS14_28915), lpdA (JWS14_42325).
Step 5: From the product of step 3: 3-Methylbutanoyl-CoA => 3-Methylcrotonyl-CoA. 3-Methylbutanoyl-CoA + FAD <=> 3-Methylcrotonyl-CoA + FADH2 (R04095, EC 1.3.8.7). Catalysed by acyl-CoA dehydrogenase: JWS14_02665, JWS14_03870, JWS14_07740, JWS14_09895, JWS14_12170, JWS14_13790, JWS14_13830, JWS14_14340, JWS14_14505, JWS14_16190, JWS14_16270, JWS14_17955, JWS14_19220, JWS14_21705, JWS14_26290, JWS14_31270, JWS14_31495, JWS14_32225, JWS14_34745, JWS14_35870, JWS14_38490, JWS14_38510, JWS14_38820, JWS14_43090, JWS14_43135, JWS14_43305, JWS14_44045, JWS14_44155, JWS14_46135, JWS14_46460, JWS14_47465, JWS14_47845, JWS14_48025.
Step 6: 3-Methylcrotonyl-CoA => 3-Methylglutaconyl-CoA. ATP + 3-Methylcrotonyl-CoA + HCO3- <=> ADP + Orthophosphate + 3-Methylglutaconyl-CoA (R04138, EC 6.4.1.4). Catalysed by 3-methylcrotonyl-CoA carboxylase alpha subunit: JWS14_33230; 3-methylcrotonyl-CoA carboxylase beta subunit: JWS14_33225.
Step 7: 3-Methylglutaconyl-CoA <=> (S)-3-Hydroxy-3-methylglutaryl-CoA. Reaction R02085. No gene is listed for this step.
Step 8: (S)-3-Hydroxy-3-methylglutaryl-CoA => Acetoacetate. (S)-3-Hydroxy-3-methylglutaryl-CoA <=> Acetyl-CoA + Acetoacetate (R01360, EC 4.1.3.4). Catalysed by hydroxymethylglutaryl-CoA lyase: JWS14_03860, JWS14_14485, JWS14_27185, JWS14_27935, JWS14_28720.

Further reactions:
- 3-Methyl-2-oxobutanoic acid + Thiamin diphosphate => 2-Methyl-1-hydroxypropyl-ThPP. 3-Methyl-2-oxobutanoic acid + Thiamin diphosphate <=> 2-Methyl-1-hydroxypropyl-ThPP + CO2 (R07599, EC 1.2.4.4). Catalysed by 2-oxoisovalerate dehydrogenase E1 component subunit alpha: pdhA; 2-oxoisovalerate dehydrogenase E1 component subunit beta: JWS14_08100, JWS14_16915, JWS14_17590, JWS14_42310; 2-oxoisovalerate dehydrogenase E1 component: JWS14_16625.
- 2-Methyl-1-hydroxypropyl-ThPP + Enzyme N6-(lipoyl)lysine <=> [Dihydrolipoyllysine-residue (2-methylpropanoyl)transferase] S-(2-methylpropanoyl)dihydrolipoyllysine + Thiamin diphosphate (R07600, EC 1.2.4.4). Catalysed by 2-oxoisovalerate dehydrogenase E1 component subunit alpha: pdhA; 2-oxoisovalerate dehydrogenase E1 component subunit beta: JWS14_08100, JWS14_16915, JWS14_17590, JWS14_42310; 2-oxoisovalerate dehydrogenase E1 component: JWS14_16625.
- (S)-3-Methyl-2-oxopentanoic acid + Thiamin diphosphate => 2-Methyl-1-hydroxybutyl-ThPP. (S)-3-Methyl-2-oxopentanoic acid + Thiamin diphosphate <=> 2-Methyl-1-hydroxybutyl-ThPP + CO2 (R07603, EC 1.2.4.4). Catalysed by 2-oxoisovalerate dehydrogenase E1 component subunit alpha: pdhA; 2-oxoisovalerate dehydrogenase E1 component subunit beta: JWS14_08100, JWS14_16915, JWS14_17590, JWS14_42310; 2-oxoisovalerate dehydrogenase E1 component: JWS14_16625.
- Enzyme N6-(lipoyl)lysine + 2-Methyl-1-hydroxybutyl-ThPP => [Dihydrolipoyllysine-residue (2-methylpropanoyl)transferase] S-(2-methylbutanoyl)dihydrolipoyllysine + Thiamin diphosphate. 2-Methyl-1-hydroxybutyl-ThPP + Enzyme N6-(lipoyl)lysine <=> [Dihydrolipoyllysine-residue (2-methylpropanoyl)transferase] S-(2-methylbutanoyl)dihydrolipoyllysine + Thiamin diphosphate (R07604, EC 1.2.4.4). Catalysed by 2-oxoisovalerate dehydrogenase E1 component subunit alpha: pdhA; 2-oxoisovalerate dehydrogenase E1 component subunit beta: JWS14_08100, JWS14_16915, JWS14_17590, JWS14_42310; 2-oxoisovalerate dehydrogenase E1 component: JWS14_16625.
- [Dihydrolipoyllysine-residue (2-methylpropanoyl)transferase] S-(2-methylbutanoyl)dihydrolipoyllysine => (S)-2-Methylbutanoyl-CoA + Enzyme N6-(dihydrolipoyl)lysine. (S)-2-Methylbutanoyl-CoA + Enzyme N6-(dihydrolipoyl)lysine <=> CoA + [Dihydrolipoyllysine-residue (2-methylpropanoyl)transferase] S-(2-methylbutanoyl)dihydrolipoyllysine (R03174, EC 2.3.1.168). Catalysed by 2-oxoisovalerate dehydrogenase E2 component (dihydrolipoyl transacylase): JWS14_08105, JWS14_16910, JWS14_17585, JWS14_42315.
- (S)-2-Methylbutanoyl-CoA => 2-Methylbut-2-enoyl-CoA. (S)-2-Methylbutanoyl-CoA + Acceptor <=> 2-Methylbut-2-enoyl-CoA + Reduced acceptor (R03172, EC 1.3.8.1, 1.3.8.5, 1.3.8.7). Catalysed by butyryl-CoA dehydrogenase: JWS14_17150, JWS14_24625, JWS14_46505, JWS14_47425; acyl-CoA dehydrogenase: JWS14_02665, JWS14_03870, JWS14_07740, JWS14_09895, JWS14_12170, JWS14_13790, JWS14_13830, JWS14_14340, JWS14_14505, JWS14_16190, JWS14_16270, JWS14_17955, JWS14_19220, JWS14_21705, JWS14_26290, JWS14_31270, JWS14_31495, JWS14_32225, JWS14_34745, JWS14_35870, JWS14_38490, JWS14_38510, JWS14_38820, JWS14_43090, JWS14_43135, JWS14_43305, JWS14_44045, JWS14_44155, JWS14_46135, JWS14_46460, JWS14_47465, JWS14_47845, JWS14_48025; short-chain 2-methylacyl-CoA dehydrogenase: JWS14_33235.
- 2-Methylbut-2-enoyl-CoA => (2S,3S)-3-Hydroxy-2-methylbutanoyl-CoA. (2S,3S)-3-Hydroxy-2-methylbutanoyl-CoA <=> 2-Methylbut-2-enoyl-CoA + H2O (R04204, EC 4.2.1.17). Catalysed by enoyl-CoA hydratase: JWS14_07885, JWS14_22360, JWS14_24710, JWS14_24995, JWS14_35010, JWS14_38870; 3-hydroxyacyl-CoA dehydrogenase / enoyl-CoA hydratase / 3-hydroxybutyryl-CoA epimerase: JWS14_22910, JWS14_43825.
- (2S,3S)-3-Hydroxy-2-methylbutanoyl-CoA <=> 2-Methylacetoacetyl-CoA. (2S,3S)-3-Hydroxy-2-methylbutanoyl-CoA + NAD+ <=> 2-Methylacetoacetyl-CoA + NADH + H+ (R04203, EC 1.1.1.35). Catalysed by 3-hydroxyacyl-CoA dehydrogenase / enoyl-CoA hydratase / 3-hydroxybutyryl-CoA epimerase: JWS14_22910, JWS14_43825.
- 2-Methylacetoacetyl-CoA => Propanoyl-CoA + Acetyl-CoA. Propanoyl-CoA + Acetyl-CoA <=> CoA + 2-Methylacetoacetyl-CoA (R00927, EC 2.3.1.16). Catalysed by acetyl-CoA acyltransferase: JWS14_02715, JWS14_11955, JWS14_13775, JWS14_14495, JWS14_16260, JWS14_16285, JWS14_17960, JWS14_21630, JWS14_25325, JWS14_25915, JWS14_30365, JWS14_31810, JWS14_36935, JWS14_38930, JWS14_43115, JWS14_43625, JWS14_44165, JWS14_44380, JWS14_46470.
- Acetyl-CoA <=> Acetoacetyl-CoA. 2 Acetyl-CoA <=> CoA + Acetoacetyl-CoA (R00238, EC 2.3.1.16, 2.3.1.9). Catalysed by acetyl-CoA C-acetyltransferase: JWS14_16260, JWS14_25325, JWS14_25915, JWS14_31810, JWS14_38930, JWS14_44380, JWS14_06895, JWS14_07495, JWS14_09595, JWS14_10825, JWS14_13210, JWS14_15920, JWS14_15930, JWS14_17635, JWS14_18230, JWS14_18910, JWS14_21285, JWS14_22905, JWS14_24660, JWS14_25940, JWS14_28495, JWS14_28785, JWS14_31935, JWS14_41370, JWS14_43605, JWS14_43830, JWS14_46060; acetyl-CoA acyltransferase: JWS14_02715, JWS14_11955, JWS14_13775, JWS14_14495, JWS14_16260, JWS14_16285, JWS14_17960, JWS14_21630, JWS14_25325, JWS14_25915, JWS14_30365, JWS14_31810, JWS14_36935, JWS14_38930, JWS14_43115, JWS14_43625, JWS14_44165, JWS14_44380, JWS14_46470.
- Acetyl-CoA + Acetoacetyl-CoA => (S)-3-Hydroxy-3-methylglutaryl-CoA. (S)-3-Hydroxy-3-methylglutaryl-CoA + CoA <=> Acetyl-CoA + H2O + Acetoacetyl-CoA (R01978, EC 2.3.3.10). Catalysed by hydroxymethylglutaryl-CoA synthase: JWS14_18905.
- [Dihydrolipoyllysine-residue (2-methylpropanoyl)transferase] S-(2-methylpropanoyl)dihydrolipoyllysine => 2-Methylpropanoyl-CoA + Enzyme N6-(dihydrolipoyl)lysine. 2-Methylpropanoyl-CoA + Enzyme N6-(dihydrolipoyl)lysine <=> CoA + [Dihydrolipoyllysine-residue (2-methylpropanoyl)transferase] S-(2-methylpropanoyl)dihydrolipoyllysine (R02662, EC 2.3.1.168). Catalysed by 2-oxoisovalerate dehydrogenase E2 component (dihydrolipoyl transacylase): JWS14_08105, JWS14_16910, JWS14_17585, JWS14_42315.
- 2-Methylpropanoyl-CoA => 2-Methylprop-2-enoyl-CoA. 2-Methylpropanoyl-CoA + Acceptor <=> 2-Methylprop-2-enoyl-CoA + Reduced acceptor (R02661, EC 1.3.8.1, 1.3.8.5, 1.3.8.7). Catalysed by butyryl-CoA dehydrogenase: JWS14_17150, JWS14_24625, JWS14_46505, JWS14_47425; acyl-CoA dehydrogenase: JWS14_02665, JWS14_03870, JWS14_07740, JWS14_09895, JWS14_12170, JWS14_13790, JWS14_13830, JWS14_14340, JWS14_14505, JWS14_16190, JWS14_16270, JWS14_17955, JWS14_19220, JWS14_21705, JWS14_26290, JWS14_31270, JWS14_31495, JWS14_32225, JWS14_34745, JWS14_35870, JWS14_38490, JWS14_38510, JWS14_38820, JWS14_43090, JWS14_43135, JWS14_43305, JWS14_44045, JWS14_44155, JWS14_46135, JWS14_46460, JWS14_47465, JWS14_47845, JWS14_48025; short-chain 2-methylacyl-CoA dehydrogenase: JWS14_33235.
- 2-Methylprop-2-enoyl-CoA => (S)-3-Hydroxyisobutyryl-CoA. 2-Methylprop-2-enoyl-CoA + H2O <=> (S)-3-Hydroxyisobutyryl-CoA (R04224, EC 4.2.1.17). Catalysed by enoyl-CoA hydratase: JWS14_07885, JWS14_22360, JWS14_24710, JWS14_24995, JWS14_35010, JWS14_38870; 3-hydroxyacyl-CoA dehydrogenase / enoyl-CoA hydratase / 3-hydroxybutyryl-CoA epimerase: JWS14_22910, JWS14_43825.
- (S)-3-Hydroxyisobutyrate <=> (S)-Methylmalonate semialdehyde. (S)-3-Hydroxyisobutyrate + NAD+ <=> (S)-Methylmalonate semialdehyde + NADH + H+ (R05066, EC 1.1.1.31). Catalysed by 3-hydroxyisobutyrate dehydrogenase: JWS14_04165, mmsB (JWS14_07890), mmsB (JWS14_25035), JWS14_47750.
- (S)-Methylmalonate semialdehyde => Methylmalonate. (S)-Methylmalonate semialdehyde + NAD+ + H2O <=> Methylmalonate + NADH + H+ (R03869, EC 1.2.1.3). Catalysed by aldehyde dehydrogenase (NAD+): JWS14_00300, JWS14_03985, JWS14_08980, JWS14_10805, JWS14_14580, JWS14_16015, JWS14_16080, JWS14_16220, JWS14_16645, JWS14_20740, JWS14_25025, JWS14_25710, JWS14_25755, JWS14_28405, JWS14_41485, JWS14_41660, JWS14_42060, JWS14_44075, JWS14_44210, JWS14_44425.
- 3-Methylcrotonyl-CoA <=> 3-Hydroxyisovaleryl-CoA. 3-Hydroxyisovaleryl-CoA <=> 3-Methylcrotonyl-CoA + H2O (R04137, EC 4.2.1.17). Catalysed by enoyl-CoA hydratase: JWS14_07885, JWS14_22360, JWS14_24710, JWS14_24995, JWS14_35010, JWS14_38870; 3-hydroxyacyl-CoA dehydrogenase / enoyl-CoA hydratase / 3-hydroxybutyryl-CoA epimerase: JWS14_22910, JWS14_43825.
- Acetoacetate <=> Acetoacetyl-CoA. Succinyl-CoA + Acetoacetate <=> Succinate + Acetoacetyl-CoA (R00410, EC 2.8.3.5). Catalysed by 3-oxoacid CoA-transferase: JWS14_45945; 3-oxoacid CoA-transferase subunit A: JWS14_06865, JWS14_21295; 3-oxoacid CoA-transferase subunit B: JWS14_06860, JWS14_21290.
- Acetoacetate => Acetoacetyl-CoA. ATP + Acetoacetate + CoA <=> AMP + Diphosphate + Acetoacetyl-CoA (R01357, EC 6.2.1.16). Catalysed by acetoacetyl-CoA synthetase: JWS14_14270, JWS14_20515, JWS14_33250, JWS14_41595, JWS14_44055, JWS14_44315, JWS14_46950, JWS14_47905.
- L-Valine <=> 3-Methyl-2-oxobutanoic acid. L-Valine + 2-Oxoglutarate <=> 3-Methyl-2-oxobutanoic acid + L-Glutamate (R01214, EC 2.6.1.42). Catalysed by branched-chain amino acid aminotransferase: JWS14_05955, JWS14_15700, JWS14_24015.
- L-Valine <=> 3-Methyl-2-oxobutanoic acid. L-Valine + H2O + NAD+ <=> 3-Methyl-2-oxobutanoic acid + Ammonia + NADH + H+ (R01434, EC 1.4.1.23). Catalysed by valine dehydrogenase (NAD+): JWS14_08325, JWS14_42330.
- 2-Methyl-3-oxopropanoate => Propanoyl-CoA. 2-Methyl-3-oxopropanoate + CoA + NAD+ <=> Propanoyl-CoA + CO2 + NADH + H+ (R00922, EC 1.2.1.27). Catalysed by malonate-semialdehyde dehydrogenase (acetylating) / methylmalonate-semialdehyde dehydrogenase: JWS14_06980, JWS14_07905, JWS14_13680, JWS14_24145, JWS14_24530, JWS14_38925, JWS14_38965, JWS14_45070, JWS14_47240.
- L-Isoleucine <=> (S)-3-Methyl-2-oxopentanoic acid. L-Isoleucine + 2-Oxoglutarate <=> (S)-3-Methyl-2-oxopentanoic acid + L-Glutamate (R02199, EC 2.6.1.42). Catalysed by branched-chain amino acid aminotransferase: JWS14_05955, JWS14_15700, JWS14_24015.
- L-3-Aminoisobutanoate <=> (S)-Methylmalonate semialdehyde. L-3-Aminoisobutanoate + 2-Oxoglutarate <=> (S)-Methylmalonate semialdehyde + L-Glutamate (R04188, EC 2.6.1.22). Catalysed by 4-aminobutyrate aminotransferase / (S)-3-amino-2-methylpropionate transaminase / 5-aminovalerate transaminase: gabT (JWS14_30670).

Modules complete in this genome:
- Propanoyl-CoA metabolism, propanoyl-CoA => succinyl-CoA (M00741)
